Organism: Drosophila melanogaster
EC: 2.3.3.10

Reactions catalysed:
(3S)-hydroxy-3-methylglutaryl-CoA + Coenzyme A <= Acetyl-CoA + Water + Acetoacetyl-CoA

Function:
This enzyme condenses acetyl-CoA with acetoacetyl-CoA to form HMG-CoA, which is the substrate for HMG-CoA reductase.

Enzyme or complex: Hydroxymethylglutaryl-CoA synthase (3-hydroxy-3-methylglutaryl coenzyme A synthase, Hmgs, UniProt Q7K4Q9)